Phosphatidylethanolamine biosynthesis in Anopheles melas

Class: Phospholipid metabolism. Proteins placed by automatic annotation (unreviewed entries).

Sub-pathway: phosphatidylethanolamine from CDP-diacylglycerol
Step 2 of 2: phosphatidylserine decarboxylase (EC 4.1.1.65). Genes: AMEC004204 (A0A182TKY9)
  a 1,2-diacyl-sn-glycero-3-phospho-L-serine + H(+) = a 1,2-diacyl-sn-glycero-3-phosphoethanolamine + CO2 [RHEA:20828]

Not placed at a step:
Other members. Genes: AMEC010675 (A0A182TYL3)
